One subsystem of EMBL GEMs Thioalkalivibrio nitratireducens DSM 14787, a genome-scale metabolic model of Thioalkalivibrio nitratireducens DSM 14787: 22 reactions and 36 genes.
The model file names no subsystems; reactions are grouped by the subsystem or pathway that their identifiers have in BiGG, VMH, KEGG or MetaCyc, so a group may be only a fragment of its pathway.

- 2 H+ [cytosol] + 0.5 O2 [cytosol] + Ubiquinol-8 [cytosol] → H2O [cytosol] + Ubiquinone-8 [cytosol] + 2 H+ [periplasm]. Cytochrome oxidase bd (ubiquinol-8: 2 protons) (periplasm), encoded by WP_015259234.1 and WP_015259235.1.
- Ubiquinone-8 [cytosol] + D-Glucose [periplasm] + H2O [periplasm] → Ubiquinol-8 [cytosol] + D-Gluconate [periplasm] + H+ [periplasm]. Glucose dehydrogenase (ubiquinone-8 as acceptor) (periplasm), encoded by WP_043740483.1.
- H+ + NADH + Ubiquinone-8 → NAD+ + Ubiquinol-8 in the cytosol. NADH dehydrogenase (ubiquinone-8 ), encoded by WP_015258731.1.
- H+ + NADPH + Ubiquinone-8 → NADP+ + Ubiquinol-8 in the cytosol. NADPH Quinone Reductase (Ubiquinone-8), encoded by WP_015259803.1 or WP_015260079.1.
- NAD+ + NADPH → NADH + NADP+ in the cytosol. NAD transhydrogenase (EC 1.6.1.3), encoded by WP_015260275.1 and WP_015260277.1 and WP_043739879.1.
- 2 H+ [cytosol] + Nitrate [cytosol] + Ubiquinol-8 [cytosol] → H2O [cytosol] + Nitrite [cytosol] + Ubiquinone-8 [cytosol] + 2 H+ [extracellular space]. Nitrate reductase (Ubiquinol-8), encoded by WP_006747608.1 and WP_015258539.1 and WP_015258540.1 and WP_015258541.1.
- 5 H+ + 3 NADH + Nitrite → 2 H2O + 3 NAD+ + Ammonium in the cytosol. Nitrite Reductase (NADH) (EC 1.7.1.4), encoded by WP_015259180.1 and WP_015259181.1.
- 2 H+ [cytosol] + Nitrate [cytosol] + Ubiquinol-8 [cytosol] → H2O [cytosol] + Nitrite [cytosol] + Ubiquinone-8 [cytosol] + 2 H+ [periplasm]. Nitrate reductase (Ubiquinol-8) (periplasm), encoded by WP_006747608.1 and WP_015258539.1 and WP_015258540.1 and WP_015258541.1.
- H+ + NADPH + Ubiquinone → NADP+ + Ubiquinol in the cytosol. QRr, encoded by WP_015260083.1.
- FADH2 + Ubiquinone-8 → FAD + Ubiquinol-8 in the cytosol. Succinate dehyrdogenase, encoded by WP_015258249.1 and WP_015258250.1 and WP_015258251.1 and WP_015258252.1.
- Ubiquinone-8 + Succinate → Fumarate + Ubiquinol-8 in the cytosol. Succinate dehydrogenase (irreversible), encoded by WP_015258249.1 and WP_015258250.1 and WP_015258251.1 and WP_015258252.1.
- H+ + NADPH + Oxidized thioredoxin → NADP+ + Reduced thioredoxin in the cytosol. Thioredoxin reductase (NADPH) (EC 1.8.1.9), encoded by WP_015259402.1 or WP_015259676.1 or WP_015260451.1 or (WP_015259676.1 and WP_015260331.1) or (WP_015259676.1 and WP_015260451.1).
- 0.5 O2 + 2 Ferrocytochrome c C42H53FeN8O6S2 → H2O + 2 Ferricytochrome c in the cytosol. CYO1b, encoded by (WP_015258956.1 and WP_015258957.1 and WP_015258958.1 and WP_015258959.1) or (WP_015259769.1 and WP_015259771.1 and WP_043739789.1 and WP_052316646.1).
- 2 H+ [cytosol] + Ubiquinol-8 [cytosol] + 2 Ferricytochrome c [cytosol] → Ubiquinone-8 [cytosol] + 2 H+ [periplasm] + 2 Ferrocytochrome c C42H53FeN8O6S2 [cytosol]. CYO1 KT, encoded by WP_015259372.1 and WP_015259373.1 and WP_015259374.1.
- Menaquinol 8 [cytosol] + Dimethyl sulfoxide [periplasm] → Menaquinone 8 [cytosol] + Dimethyl sulfide [periplasm] + H2O [periplasm]. Dimethyl sulfoxide reductase (Menaquinol 8) (periplasm), no gene assigned.
- H+ + Menaquinone 8 + NADH → Menaquinol 8 + NAD+ in the cytosol. NADH dehydrogenase (menaquinone-8 & 0 protons), encoded by WP_015260129.1.
- 2 H+ [cytosol] + Menaquinol 8 [cytosol] + Nitrate [cytosol] → H2O [cytosol] + Menaquinone 8 [cytosol] + Nitrite [cytosol] + 2 H+ [extracellular space]. Nitrate reductase (Menaquinol-8), encoded by WP_006747608.1 and WP_015258539.1 and WP_015258540.1 and WP_015258541.1.
- H+ + Menaquinone 8 + NADPH → Menaquinol 8 + NADP+ in the cytosol. NADPH Quinone Reductase (Menaquinone-8), encoded by WP_015259803.1 or WP_015260129.1.
- 2 H+ [cytosol] + Menaquinol 8 [cytosol] + Nitrate [cytosol] → H2O [cytosol] + Menaquinone 8 [cytosol] + Nitrite [cytosol] + 2 H+ [periplasm]. Nitrate reductase (Menaquinol-8) (periplasm), encoded by WP_006747608.1 and WP_015258539.1 and WP_015258540.1 and WP_015258541.1.
- 2-Demethylmenaquinone 8 + H+ + NADPH → 2-Demethylmenaquinol 8 + NADP+ in the cytosol. NADPH Quinone Reductase (2-Demethylmenaquinone-8), encoded by WP_015259803.1.
- 2-Demethylmenaquinol 8 [cytosol] + Tetrathionate [periplasm] → 2-Demethylmenaquinone 8 [cytosol] + 2 H+ [periplasm] + 2 Thiosulfate [periplasm]. Tetrathionate Dehydrogenase Demethylmenaquinol 8 periplasm, no gene assigned.
- 2-Demethylmenaquinol 8 [cytosol] + H+ [periplasm] + Trimethylamine N-oxide [periplasm] → 2-Demethylmenaquinone 8 [cytosol] + H2O [periplasm] + Trimethylamine [periplasm]. Trimethylamine N-oxide reductase (demethylmenaquinol 8) (periplasm), no gene assigned.

Genes: WP_015258956.1, WP_015258957.1, WP_015258958.1, WP_015258959.1, WP_015259769.1, WP_015259771.1, WP_043739789.1, WP_052316646.1, WP_015259372.1, WP_015259373.1, WP_015259374.1, WP_015259234.1, WP_015259235.1, WP_043740483.1, WP_015260129.1, WP_015258731.1, WP_015259803.1, WP_015260079.1, WP_015260275.1, WP_015260277.1, WP_043739879.1, WP_006747608.1, WP_015258539.1, WP_015258540.1, WP_015258541.1, WP_015259180.1, WP_015259181.1, WP_015260083.1, WP_015258249.1, WP_015258250.1, WP_015258251.1, WP_015258252.1, WP_015259402.1, WP_015259676.1, WP_015260451.1, WP_015260331.1

Subsystem: Oxidative Phosphorylation